Organism: Rattus norvegicus (translated from human by orthology)
Evidence: text mining, prediction, high-throughput screens or automatic expansion of pathway diagrams; not curated as such by hand

Text-mined or predicted regulation:
Tbp induces transcription of [this gene product] [ExTRI; PMID 18606810, 9566876]
Transcription factors without a cited paper, each regulates transcription of [this gene product]: A0A8I5ZMQ8, E2f4, Egr1, Ets1, Fos, Hnf4a, Tfap2c [PAZAR, DoRothEA confidence D]; A6IQQ6, Mbd1 [ReMap, DoRothEA confidence D]

Target: Dhodh
Identifier: A0A8I6APC4